Organism: Physcomitrium patens
Source: MapMan bin assignment (MapMan store resource 542)

Genes assigned to this bin (1):
- pp3c16_12420v3.1

MapMan bin: Lipid metabolism > phytosterol metabolism > plant sterol pathway > sterol delta14 reductase
Identifier: 5.5.1.3
Parent bin: Lipid metabolism > phytosterol metabolism > plant sterol pathway
